Organism: Neodrepanis coruscans. Proteins placed by automatic annotation (unreviewed entries).

Sub-pathway: (S)-malate from fumarate
Step 1 of 1: fumarate hydratase (EC 4.2.1.2). Genes: Fh (NEOCOR_R04427, A0A7L2RMD0)
  (S)-malate = fumarate + H2O [RHEA:12460]

Sub-pathway: isocitrate from oxaloacetate
Step 2 of 2: aconitate hydratase (EC 4.2.1.3). Genes: Aco2 (NEOCOR_R04924, A0A7L2RJE1)
  citrate = D-threo-isocitrate [RHEA:10336]

Pathway: tricarboxylic acid cycle (carbohydrate metabolism) in Neodrepanis coruscans.
